Clusters of the STRING functional association network
Organism: Sphaceloma murrayae

Mixed, incl. Gamma-tubulin complex, and Pentatricopeptide repeat: CAC42_3289 (Uncharacterized protein); CAC42_6611 (Uncharacterized protein); CAC42_1381 (Spindle pole body component); CAC42_4882 (Pentatricopeptide repeat-containing protein, mitochondrial); CAC42_3026 (Transcriptional activator protein UGA3); CAC42_4058 (Uncharacterized protein); CAC42_6191 (Uncharacterized protein); CAC42_6041 (Pentatricopeptide repeat-containing protein 6, mitochondrial); CAC42_1808 (Spindle pole body component); CAC42_7364 (Pentatricopeptide repeat-containing protein); CAC42_7728 (Uncharacterized protein); CAC42_5825 (Tubulin gamma chain); CAC42_2931 (DNA repair protein rhp54); CAC42_3373 (Spindle pole body component); CAC42_488 (Uncharacterized protein)
Gamma-tubulin complex, and Pentatricopeptide repeat: CAC42_3289 (Uncharacterized protein); CAC42_6611 (Uncharacterized protein); CAC42_1381 (Spindle pole body component); CAC42_4058 (Uncharacterized protein); CAC42_6191 (Uncharacterized protein); CAC42_1808 (Spindle pole body component); CAC42_7728 (Uncharacterized protein); CAC42_5825 (Tubulin gamma chain); CAC42_3373 (Spindle pole body component); CAC42_488 (Uncharacterized protein)
Gamma-tubulin complex: CAC42_1381 (Spindle pole body component); CAC42_1808 (Spindle pole body component); CAC42_7728 (Uncharacterized protein); CAC42_5825 (Tubulin gamma chain); CAC42_3373 (Spindle pole body component)
DASH complex, and Acyl-CoA dehydrogenase, N-terminal domain: CAC42_3779 (Acyl-CoA dehydrogenase); CAC42_2076 (Uncharacterized protein); CAC42_4184 (Uncharacterized protein); CAC42_8007 (Uncharacterized protein); CAC42_4821 (Uncharacterized protein); CAC42_6189 (DASH complex subunit dad3); CAC42_6252 (Uncharacterized protein); CAC42_7445 (DASH complex subunit SPC19); CAC42_1134 (Uncharacterized protein); CAC42_1564 (Uncharacterized protein)
DASH complex: CAC42_3779 (Acyl-CoA dehydrogenase); CAC42_2076 (Uncharacterized protein); CAC42_6189 (DASH complex subunit dad3); CAC42_7445 (DASH complex subunit SPC19); CAC42_1134 (Uncharacterized protein)
Mixed, incl. Glycosyl hydrolase catalytic core, and Purine-cytosine permease Fcy2/21/22: CAC42_883 (AmmeMemoRadiSam system protein B); CAC42_3248 (Uncharacterized protein); CAC42_1445 (Purine-cytosine permease fcyB); CAC42_3786 (Uncharacterized protein); CAC42_2165 (Glyco_hydro_cc domain-containing protein); CAC42_2254 (Purine-cytosine permease fcyB); CAC42_8148 (Cytochrome b561 domain-containing protein); CAC42_4100 (Purine-cytosine permease fcyB); CAC42_4435 (DUF1996 domain-containing protein); CAC42_3946 (Uncharacterized protein); CAC42_6182 (Cytochrome b561 and DOMON domain-containing protein); CAC42_7497 (Glyco_hydro_cc domain-containing protein); CAC42_7811 (Glyco_hydro_cc domain-containing protein); CAC42_7953 (USP domain-containing protein); CAC42_1453 (Uncharacterized protein); CAC42_1469 (Uncharacterized protein); CAC42_325 (Glyco_hydro_cc domain-containing protein); CAC42_3446 (Phospholipase D1); CAC42_3463 (Glyco_hydro_cc domain-containing protein)
Glycosyl hydrolase catalytic core, and Eukaryotic cytochrome b561: CAC42_883 (AmmeMemoRadiSam system protein B); CAC42_3248 (Uncharacterized protein); CAC42_2165 (Glyco_hydro_cc domain-containing protein); CAC42_8148 (Cytochrome b561 domain-containing protein); CAC42_4435 (DUF1996 domain-containing protein); CAC42_3946 (Uncharacterized protein); CAC42_6182 (Cytochrome b561 and DOMON domain-containing protein); CAC42_7497 (Glyco_hydro_cc domain-containing protein); CAC42_7811 (Glyco_hydro_cc domain-containing protein); CAC42_1469 (Uncharacterized protein); CAC42_325 (Glyco_hydro_cc domain-containing protein); CAC42_3446 (Phospholipase D1); CAC42_3463 (Glyco_hydro_cc domain-containing protein)
Glycosyl hydrolase catalytic core, and Eukaryotic cytochrome b561: CAC42_2165 (Glyco_hydro_cc domain-containing protein); CAC42_8148 (Cytochrome b561 domain-containing protein); CAC42_4435 (DUF1996 domain-containing protein); CAC42_6182 (Cytochrome b561 and DOMON domain-containing protein); CAC42_7497 (Glyco_hydro_cc domain-containing protein); CAC42_325 (Glyco_hydro_cc domain-containing protein)
Glycosyl hydrolase catalytic core: CAC42_883 (AmmeMemoRadiSam system protein B); CAC42_3946 (Uncharacterized protein); CAC42_7811 (Glyco_hydro_cc domain-containing protein); CAC42_3446 (Phospholipase D1); CAC42_3463 (Glyco_hydro_cc domain-containing protein)
Purine-cytosine permease Fcy2/21/22, and Myb domain: CAC42_3786 (Uncharacterized protein); CAC42_2254 (Purine-cytosine permease fcyB); CAC42_4100 (Purine-cytosine permease fcyB); CAC42_7953 (USP domain-containing protein); CAC42_1453 (Uncharacterized protein)
Mostly uncharacterized, incl. Sphingolipid de novo biosynthesis, and DNA-binding transcription factor activity: CAC42_6627 (UBA domain-containing protein); CAC42_3306 (Uncharacterized protein); CAC42_1668 (Uncharacterized protein); CAC42_1674 (HBS1-like protein); CAC42_8167 (E3 ubiquitin-protein ligase); CAC42_8206 (Uncharacterized protein); CAC42_634 (Abnormal spindle-like microcephaly-associated); CAC42_706 (Cut12 domain-containing protein); CAC42_4102 (Uncharacterized protein); CAC42_4283 (Uncharacterized protein); CAC42_4468 (Uncharacterized protein); CAC42_261 (Uncharacterized protein); CAC42_4631 (Uncharacterized protein); CAC42_4663 (LisH domain-containing protein); CAC42_4872 (Uncharacterized protein); CAC42_4866 (GAS2-like protein 1); CAC42_7067 (TAF4 domain-containing protein); CAC42_3102 (Protein byr4); CAC42_3865 (Uncharacterized protein); CAC42_46 (Midasin); CAC42_3951 (Uncharacterized protein); CAC42_3908 (Uncharacterized protein); CAC42_3949 (Uncharacterized protein); CAC42_4012 (Uncharacterized protein); CAC42_7627 (High mobility group protein 20A); CAC42_6128 (Uncharacterized protein); CAC42_6220 (Uncharacterized protein); CAC42_5059 (Uncharacterized protein); CAC42_5218 (Uncharacterized protein); CAC42_5307 (Uncharacterized protein); CAC42_1848 (Uncharacterized protein); CAC42_1852 (Uncharacterized protein); CAC42_2418 (Uncharacterized protein); CAC42_1869 (Uncharacterized protein); CAC42_2508 (Uncharacterized protein); CAC42_2532 (C2H2-type domain-containing protein); CAC42_2541 (Uncharacterized protein); CAC42_2593 (Uncharacterized protein); CAC42_7719 (Homeobox domain-containing protein); MED19 (Mediator of RNA polymerase II transcription subunit 19); CAC42_7801 (Uncharacterized protein); CAC42_7857 (DUF2293 domain-containing protein); CAC42_5529 (Uncharacterized protein); CAC42_5694 (Uncharacterized protein); CAC42_2891 (Uncharacterized protein); CAC42_2942 (Uncharacterized protein); CAC42_2685 (Uncharacterized protein); CAC42_2750 (Uncharacterized protein); CAC42_2770 (Protein kinase byr2); CAC42_3329 (Uncharacterized protein); CAC42_3325 (Uncharacterized protein); CAC42_3337 (Uncharacterized protein); CAC42_3429 (Uncharacterized protein); CAC42_1094 (Metal-binding regulatory protein cuf1); CAC42_1168 (F-box domain-containing protein); CAC42_1193 (BTB domain-containing protein); CAC42_1256 (Uncharacterized protein); CAC42_1259 (Uncharacterized protein); CAC42_1559 (Zn(2)-C6 fungal-type domain-containing protein); CAC42_377 (Zn(2)-C6 fungal-type domain-containing protein)
Mostly uncharacterized, incl. Sphingolipid de novo biosynthesis, and DNA-binding transcription factor activity: CAC42_6627 (UBA domain-containing protein); CAC42_3306 (Uncharacterized protein); CAC42_1668 (Uncharacterized protein); CAC42_1674 (HBS1-like protein); CAC42_8167 (E3 ubiquitin-protein ligase); CAC42_8206 (Uncharacterized protein); CAC42_634 (Abnormal spindle-like microcephaly-associated); CAC42_706 (Cut12 domain-containing protein); CAC42_4102 (Uncharacterized protein); CAC42_4468 (Uncharacterized protein); CAC42_4631 (Uncharacterized protein); CAC42_4663 (LisH domain-containing protein); CAC42_4872 (Uncharacterized protein); CAC42_4866 (GAS2-like protein 1); CAC42_7067 (TAF4 domain-containing protein); CAC42_3102 (Protein byr4); CAC42_3865 (Uncharacterized protein); CAC42_46 (Midasin); CAC42_3951 (Uncharacterized protein); CAC42_3908 (Uncharacterized protein); CAC42_4012 (Uncharacterized protein); CAC42_7627 (High mobility group protein 20A); CAC42_6128 (Uncharacterized protein); CAC42_6220 (Uncharacterized protein); CAC42_5059 (Uncharacterized protein); CAC42_5218 (Uncharacterized protein); CAC42_5307 (Uncharacterized protein); CAC42_1848 (Uncharacterized protein); CAC42_1852 (Uncharacterized protein); CAC42_2418 (Uncharacterized protein); CAC42_1869 (Uncharacterized protein); CAC42_2532 (C2H2-type domain-containing protein); CAC42_2541 (Uncharacterized protein); CAC42_2593 (Uncharacterized protein); CAC42_7719 (Homeobox domain-containing protein); CAC42_7801 (Uncharacterized protein); CAC42_7857 (DUF2293 domain-containing protein); CAC42_5529 (Uncharacterized protein); CAC42_5694 (Uncharacterized protein); CAC42_2891 (Uncharacterized protein); CAC42_2942 (Uncharacterized protein); CAC42_2685 (Uncharacterized protein); CAC42_2750 (Uncharacterized protein); CAC42_2770 (Protein kinase byr2); CAC42_3329 (Uncharacterized protein); CAC42_3325 (Uncharacterized protein); CAC42_3337 (Uncharacterized protein); CAC42_3429 (Uncharacterized protein); CAC42_1094 (Metal-binding regulatory protein cuf1); CAC42_1168 (F-box domain-containing protein); CAC42_1193 (BTB domain-containing protein); CAC42_1256 (Uncharacterized protein); CAC42_1259 (Uncharacterized protein); CAC42_1559 (Zn(2)-C6 fungal-type domain-containing protein); CAC42_377 (Zn(2)-C6 fungal-type domain-containing protein)
Mostly uncharacterized, incl. PFU (PLAA family ubiquitin binding), and Homeobox, conserved site: CAC42_3306 (Uncharacterized protein); CAC42_1668 (Uncharacterized protein); CAC42_1674 (HBS1-like protein); CAC42_8167 (E3 ubiquitin-protein ligase); CAC42_8206 (Uncharacterized protein); CAC42_634 (Abnormal spindle-like microcephaly-associated); CAC42_706 (Cut12 domain-containing protein); CAC42_4102 (Uncharacterized protein); CAC42_4468 (Uncharacterized protein); CAC42_4631 (Uncharacterized protein); CAC42_4663 (LisH domain-containing protein); CAC42_4866 (GAS2-like protein 1); CAC42_7067 (TAF4 domain-containing protein); CAC42_3102 (Protein byr4); CAC42_3865 (Uncharacterized protein); CAC42_3908 (Uncharacterized protein); CAC42_4012 (Uncharacterized protein); CAC42_6128 (Uncharacterized protein); CAC42_5218 (Uncharacterized protein); CAC42_5307 (Uncharacterized protein); CAC42_1848 (Uncharacterized protein); CAC42_2418 (Uncharacterized protein); CAC42_1869 (Uncharacterized protein); CAC42_2541 (Uncharacterized protein); CAC42_2593 (Uncharacterized protein); CAC42_7719 (Homeobox domain-containing protein); CAC42_7801 (Uncharacterized protein); CAC42_7857 (DUF2293 domain-containing protein); CAC42_5529 (Uncharacterized protein); CAC42_5694 (Uncharacterized protein); CAC42_2891 (Uncharacterized protein); CAC42_2942 (Uncharacterized protein); CAC42_2770 (Protein kinase byr2); CAC42_3429 (Uncharacterized protein); CAC42_1094 (Metal-binding regulatory protein cuf1); CAC42_1168 (F-box domain-containing protein); CAC42_1256 (Uncharacterized protein); CAC42_1259 (Uncharacterized protein); CAC42_1559 (Zn(2)-C6 fungal-type domain-containing protein)
Mostly uncharacterized, incl. Homeobox, conserved site, and Fork head domain conserved site 2: CAC42_3306 (Uncharacterized protein); CAC42_1668 (Uncharacterized protein); CAC42_1674 (HBS1-like protein); CAC42_8167 (E3 ubiquitin-protein ligase); CAC42_8206 (Uncharacterized protein); CAC42_634 (Abnormal spindle-like microcephaly-associated); CAC42_4102 (Uncharacterized protein); CAC42_4468 (Uncharacterized protein); CAC42_4631 (Uncharacterized protein); CAC42_4663 (LisH domain-containing protein); CAC42_4866 (GAS2-like protein 1); CAC42_3102 (Protein byr4); CAC42_3908 (Uncharacterized protein); CAC42_4012 (Uncharacterized protein); CAC42_6128 (Uncharacterized protein); CAC42_5218 (Uncharacterized protein); CAC42_5307 (Uncharacterized protein); CAC42_1848 (Uncharacterized protein); CAC42_1869 (Uncharacterized protein); CAC42_2541 (Uncharacterized protein); CAC42_2593 (Uncharacterized protein); CAC42_7719 (Homeobox domain-containing protein); CAC42_7801 (Uncharacterized protein); CAC42_7857 (DUF2293 domain-containing protein); CAC42_5529 (Uncharacterized protein); CAC42_5694 (Uncharacterized protein); CAC42_2891 (Uncharacterized protein); CAC42_3429 (Uncharacterized protein); CAC42_1168 (F-box domain-containing protein); CAC42_1256 (Uncharacterized protein); CAC42_1259 (Uncharacterized protein); CAC42_1559 (Zn(2)-C6 fungal-type domain-containing protein)
Mostly uncharacterized, incl. Fork head domain conserved site 2, and Positive regulation of cell growth: CAC42_3306 (Uncharacterized protein); CAC42_1668 (Uncharacterized protein); CAC42_8167 (E3 ubiquitin-protein ligase); CAC42_8206 (Uncharacterized protein); CAC42_634 (Abnormal spindle-like microcephaly-associated); CAC42_4102 (Uncharacterized protein); CAC42_4468 (Uncharacterized protein); CAC42_4631 (Uncharacterized protein); CAC42_4663 (LisH domain-containing protein); CAC42_4866 (GAS2-like protein 1); CAC42_3102 (Protein byr4); CAC42_3908 (Uncharacterized protein); CAC42_6128 (Uncharacterized protein); CAC42_5218 (Uncharacterized protein); CAC42_5307 (Uncharacterized protein); CAC42_1848 (Uncharacterized protein); CAC42_1869 (Uncharacterized protein); CAC42_2541 (Uncharacterized protein); CAC42_2593 (Uncharacterized protein); CAC42_7801 (Uncharacterized protein); CAC42_5529 (Uncharacterized protein); CAC42_2891 (Uncharacterized protein); CAC42_3429 (Uncharacterized protein); CAC42_1168 (F-box domain-containing protein); CAC42_1256 (Uncharacterized protein); CAC42_1559 (Zn(2)-C6 fungal-type domain-containing protein)
Mostly uncharacterized, incl. Fork head domain conserved site 2, and Positive regulation of cell growth: CAC42_1668 (Uncharacterized protein); CAC42_8167 (E3 ubiquitin-protein ligase); CAC42_4468 (Uncharacterized protein); CAC42_4663 (LisH domain-containing protein); CAC42_4866 (GAS2-like protein 1); CAC42_3102 (Protein byr4); CAC42_3908 (Uncharacterized protein); CAC42_6128 (Uncharacterized protein); CAC42_5307 (Uncharacterized protein); CAC42_1848 (Uncharacterized protein); CAC42_1869 (Uncharacterized protein); CAC42_5529 (Uncharacterized protein); CAC42_3429 (Uncharacterized protein); CAC42_1256 (Uncharacterized protein)
Mixed, incl. Positive regulation of cell growth, and Serine-type endopeptidase activity: CAC42_8167 (E3 ubiquitin-protein ligase); CAC42_4468 (Uncharacterized protein); CAC42_4866 (GAS2-like protein 1); CAC42_3102 (Protein byr4); CAC42_3908 (Uncharacterized protein); CAC42_1848 (Uncharacterized protein); CAC42_5529 (Uncharacterized protein)
ATPase complex, and SWIB domain: CAC42_3229 (Chromatin structure-remodeling complex subunit rsc7); CAC42_1347 (MARVEL domain-containing protein); CAC42_1425 (Chromatin structure-remodeling complex subunit rsc1); CAC42_6692 (Chromatin structure-remodeling complex subunit rsc9); CAC42_6712 (Uncharacterized protein); CAC42_6756 (Uncharacterized protein); CAC42_3689 (Transcriptional activator protein UGA3); CAC42_2227 (SWIB domain-containing protein); CAC42_1989 (GH16 domain-containing protein); CAC42_827 (Uncharacterized protein); CAC42_879 (Dilute domain-containing protein); CAC42_4716 (Uncharacterized protein); CAC42_4895 (Uncharacterized protein); CAC42_7250 (Uncharacterized protein); CAC42_3100 (Upstream activation factor subunit spp27); CAC42_35 (E3 ubiquitin-protein ligase hel2); CAC42_5113 (Uncharacterized protein); CAC42_5100 (Calcium-binding protein 39); CAC42_1846 (Uncharacterized protein); CAC42_7508 (Transcription activator of gluconeogenesis ERT1-1); CAC42_7746 (Uncharacterized protein); CAC42_7837 (Uncharacterized protein); CAC42_2957 (Uncharacterized protein); CAC42_1091 (SWI/SNF chromatin-remodeling complex subunit sol1); CAC42_525 (Chromatin structure-remodeling complex subunit rsc1)
Mixed, incl. Fork head domain conserved site 2, and LIS1 homology motif: CAC42_1668 (Uncharacterized protein); CAC42_4663 (LisH domain-containing protein); CAC42_5307 (Uncharacterized protein); CAC42_1869 (Uncharacterized protein); CAC42_3429 (Uncharacterized protein); CAC42_1256 (Uncharacterized protein)
Mixed, incl. A Receptor for Ubiquitination Targets, and Sphingolipid de novo biosynthesis: CAC42_3306 (Uncharacterized protein); CAC42_8206 (Uncharacterized protein); CAC42_4102 (Uncharacterized protein); CAC42_4631 (Uncharacterized protein); CAC42_5218 (Uncharacterized protein); CAC42_2593 (Uncharacterized protein); CAC42_7801 (Uncharacterized protein); CAC42_2891 (Uncharacterized protein); CAC42_1168 (F-box domain-containing protein); CAC42_1559 (Zn(2)-C6 fungal-type domain-containing protein)
Mixed, incl. A Receptor for Ubiquitination Targets, and Protein dimerization activity: CAC42_3306 (Uncharacterized protein); CAC42_4631 (Uncharacterized protein); CAC42_7801 (Uncharacterized protein); CAC42_1168 (F-box domain-containing protein); CAC42_1559 (Zn(2)-C6 fungal-type domain-containing protein)
SWI/SNF complex, and RSC-type complex: CAC42_3229 (Chromatin structure-remodeling complex subunit rsc7); CAC42_1347 (MARVEL domain-containing protein); CAC42_1425 (Chromatin structure-remodeling complex subunit rsc1); CAC42_6692 (Chromatin structure-remodeling complex subunit rsc9); CAC42_6712 (Uncharacterized protein); CAC42_6756 (Uncharacterized protein); CAC42_3689 (Transcriptional activator protein UGA3); CAC42_2227 (SWIB domain-containing protein); CAC42_1989 (GH16 domain-containing protein); CAC42_827 (Uncharacterized protein); CAC42_4716 (Uncharacterized protein); CAC42_7250 (Uncharacterized protein); CAC42_5100 (Calcium-binding protein 39); CAC42_1846 (Uncharacterized protein); CAC42_7508 (Transcription activator of gluconeogenesis ERT1-1); CAC42_7746 (Uncharacterized protein); CAC42_7837 (Uncharacterized protein); CAC42_2957 (Uncharacterized protein); CAC42_1091 (SWI/SNF chromatin-remodeling complex subunit sol1); CAC42_525 (Chromatin structure-remodeling complex subunit rsc1)
Mostly uncharacterized, incl. Ornithine transport, and BTB/POZ domain: CAC42_6627 (UBA domain-containing protein); CAC42_4872 (Uncharacterized protein); CAC42_3951 (Uncharacterized protein); CAC42_7627 (High mobility group protein 20A); CAC42_6220 (Uncharacterized protein); CAC42_5059 (Uncharacterized protein); CAC42_1852 (Uncharacterized protein); CAC42_2532 (C2H2-type domain-containing protein); CAC42_2750 (Uncharacterized protein); CAC42_3329 (Uncharacterized protein); CAC42_3337 (Uncharacterized protein); CAC42_1193 (BTB domain-containing protein)
Mixed, incl. Ornithine transport, and BTB/POZ domain: CAC42_6220 (Uncharacterized protein); CAC42_5059 (Uncharacterized protein); CAC42_1852 (Uncharacterized protein); CAC42_2750 (Uncharacterized protein); CAC42_3329 (Uncharacterized protein); CAC42_1193 (BTB domain-containing protein)
SWI/SNF complex, and RSC-type complex: CAC42_3229 (Chromatin structure-remodeling complex subunit rsc7); CAC42_1425 (Chromatin structure-remodeling complex subunit rsc1); CAC42_6692 (Chromatin structure-remodeling complex subunit rsc9); CAC42_6756 (Uncharacterized protein); CAC42_2227 (SWIB domain-containing protein); CAC42_827 (Uncharacterized protein); CAC42_4716 (Uncharacterized protein); CAC42_7250 (Uncharacterized protein); CAC42_1846 (Uncharacterized protein); CAC42_7508 (Transcription activator of gluconeogenesis ERT1-1); CAC42_7746 (Uncharacterized protein); CAC42_7837 (Uncharacterized protein); CAC42_2957 (Uncharacterized protein); CAC42_1091 (SWI/SNF chromatin-remodeling complex subunit sol1); CAC42_525 (Chromatin structure-remodeling complex subunit rsc1)
Mixed, incl. Activator, and Phosphoric diester hydrolase activity: CAC42_4283 (Uncharacterized protein); CAC42_261 (Uncharacterized protein); CAC42_3949 (Uncharacterized protein); CAC42_2508 (Uncharacterized protein); MED19 (Mediator of RNA polymerase II transcription subunit 19)
Mixed, incl. Alpha-galactosidase activity, and Basic-leucine zipper domain superfamily: CAC42_1374 (Uncharacterized protein); CAC42_6739 (Uncharacterized protein); CAC42_3679 (Uncharacterized protein); CAC42_2629 (Oxysterol-binding 1); CAC42_2154 (Uncharacterized protein); CAC42_2169 (Uncharacterized protein); CAC42_7014 (Uncharacterized protein); CAC42_3005 (Uncharacterized protein); CAC42_3185 (Uncharacterized protein); CAC42_7581 (Uncharacterized protein); CAC42_5101 (Uncharacterized protein); CAC42_5239 (Uncharacterized protein); CAC42_6085 (Uncharacterized protein); CAC42_5925 (Uncharacterized protein); CAC42_5933 (Uncharacterized protein); CAC42_3400 (Uncharacterized protein); CAC42_1021 (Uncharacterized protein); CAC42_1211 (Histone deacetylase HOS3); CAC42_1586 (Uncharacterized protein); CAC42_576 (Uncharacterized protein)
Mixed, incl. Alpha-galactosidase activity, and Zinc finger: CAC42_1374 (Uncharacterized protein); CAC42_6739 (Uncharacterized protein); CAC42_3679 (Uncharacterized protein); CAC42_2629 (Oxysterol-binding 1); CAC42_2154 (Uncharacterized protein); CAC42_3185 (Uncharacterized protein); CAC42_7581 (Uncharacterized protein); CAC42_5101 (Uncharacterized protein); CAC42_5925 (Uncharacterized protein); CAC42_1021 (Uncharacterized protein); CAC42_1211 (Histone deacetylase HOS3); CAC42_1586 (Uncharacterized protein); CAC42_576 (Uncharacterized protein)
RSC-type complex, and SWI/SNF complex: CAC42_3229 (Chromatin structure-remodeling complex subunit rsc7); CAC42_1425 (Chromatin structure-remodeling complex subunit rsc1); CAC42_6692 (Chromatin structure-remodeling complex subunit rsc9); CAC42_2227 (SWIB domain-containing protein); CAC42_827 (Uncharacterized protein); CAC42_4716 (Uncharacterized protein); CAC42_7250 (Uncharacterized protein); CAC42_7837 (Uncharacterized protein); CAC42_2957 (Uncharacterized protein); CAC42_525 (Chromatin structure-remodeling complex subunit rsc1)
Mixed, incl. Raffinose alpha-galactosidase activity, and Zinc finger: CAC42_1374 (Uncharacterized protein); CAC42_6739 (Uncharacterized protein); CAC42_3185 (Uncharacterized protein); CAC42_5101 (Uncharacterized protein); CAC42_1211 (Histone deacetylase HOS3); CAC42_1586 (Uncharacterized protein); CAC42_576 (Uncharacterized protein)
Mixed, incl. Alpha-galactosidase activity: CAC42_3679 (Uncharacterized protein); CAC42_2629 (Oxysterol-binding 1); CAC42_2154 (Uncharacterized protein); CAC42_7581 (Uncharacterized protein); CAC42_5925 (Uncharacterized protein); CAC42_1021 (Uncharacterized protein)
SWI/SNF complex, and Bromo domain: CAC42_827 (Uncharacterized protein); CAC42_4716 (Uncharacterized protein); CAC42_7250 (Uncharacterized protein); CAC42_2957 (Uncharacterized protein); CAC42_525 (Chromatin structure-remodeling complex subunit rsc1)
Mostly uncharacterized, incl. Nicotinate and nicotinamide metabolism: CAC42_2223 (Uncharacterized protein); CAC42_4085 (Uncharacterized protein); CAC42_6999 (Uncharacterized protein); CAC42_7855 (Uncharacterized protein); CAC42_5604 (Uncharacterized protein); CAC42_2819 (Uncharacterized protein)
Mostly uncharacterized, incl. GPCR, family 2-like, transmembrane domain, and Thioredoxin-disulfide reductase activity: CAC42_6688 (Uncharacterized protein); CAC42_6746 (Uncharacterized protein); CAC42_285 (DUF4048 domain-containing protein); CAC42_7171 (Uncharacterized protein); CAC42_6144 (Uncharacterized protein); CAC42_7342 (Ornithine carbamoyltransferase, mitochondrial); CAC42_7798 (Uncharacterized protein); CAC42_1490 (Uncharacterized protein); CAC42_5803 (Fungal_trans domain-containing protein); CAC42_312 (Uncharacterized protein); CAC42_3515 (Uncharacterized protein); CAC42_923 (Transcriptional activator protein UGA3); CAC42_954 (MMS19 nucleotide excision repair)
Mixed, incl. Thioredoxin-disulfide reductase activity, and Acetate metabolic process: CAC42_6746 (Uncharacterized protein); CAC42_285 (DUF4048 domain-containing protein); CAC42_7342 (Ornithine carbamoyltransferase, mitochondrial); CAC42_7798 (Uncharacterized protein); CAC42_5803 (Fungal_trans domain-containing protein); CAC42_3515 (Uncharacterized protein); CAC42_923 (Transcriptional activator protein UGA3)
Mixed, incl. Alpha-galactosidase activity, and Tetracycline resistance protein TetA/multidrug resistance protein MdtG: CAC42_1307 (Uncharacterized protein); CAC42_6683 (Uncharacterized protein); CAC42_2068 (Uncharacterized protein); CAC42_4128 (MFS domain-containing protein); CAC42_63 (Uncharacterized protein); CAC42_8036 (Uncharacterized protein); CAC42_5345 (Uncharacterized protein); CAC42_6074 (Uncharacterized protein); CAC42_6115 (Uncharacterized protein); CAC42_1920 (Uncharacterized protein); CAC42_2487 (Vacuolar protein sorting-associated protein 18); CAC42_7280 (Uncharacterized protein); CAC42_974 (Uncharacterized protein)
